Lipopolysaccharide biosynthesis in Mycobacterium heraklionense
Subsystem of 512402.5 (emmamglass/ProbioticsAndWomensHealth), a genome-scale metabolic model of Mycobacterium heraklionense. It holds 9 reactions and 7 genes.
The model file names no subsystems; reactions are grouped by the subsystem or pathway that their identifiers have in BiGG, VMH, KEGG or MetaCyc, so a group may be only a fragment of its pathway.
The model names genes by KEGG entries, such as bacc:BRDCF_p905. These are probably homologs, not this organism's own genes.

reaction | equation | compartment | EC | gene rule | PMID
Udp-2,3-Bis(3-Hydroxytetradecanoyl)Glucosamine:2,3-Bis-(3-Hydroxytetradecanoyl)-Alpha-D-Glucosaminyl-1-Phosphate 2,3-Bis(3-Hydroxytetradecanoyl)-Glucosaminyltransferase | UDP-2,3-bis(3-hydroxytetradecanoyl)glucosamine + Lipid X <-> Lipid A disaccharide + UDP | cytosol | 2.4.1.182 | bacc:BRDCF_p905 | -
Lipid-A 4'-Kinase | ATP + Lipid A disaccharide <-> Lipid IV(A) + ADP + H+ | cytosol | 2.7.1.130 | vei:Veis_4893 | -
D-Glycero-Alpha-D-Manno-Heptose 1,7-Bisphosphate 7-Phosphohydrolase | (5R)-5-[(1R)-1-hydroxy-2-(phosphonatooxy)ethyl]-1-O-phosphonato-alpha-D-lyxopyranose + H2O <-> 1-O-phosphonato-D-glycero-alpha-D-manno-heptopyranose + Phosphate | cytosol | 3.1.3.83 | nfa:NFA_23940 | -
sedoheptulose 7-phosphate isomerase | Sedoheptulose7-phosphate <-> D-Glycero-D-manno-heptose7-phosphate | cytosol | 5.3.1.28 | mnv:MNVI_32410 | -
D-glycero-D-manno-heptose 7-phosphate kinase | D-Glycero-D-manno-heptose7-phosphate + ATP <-> D-Glycero-D-manno-heptose1-7-bisphosphate + ADP + H+ | cytosol | 2.7.1.167 | mpa:MAP_3252 or mnv:MNVI_32420 | -
D-Glycero-Beta-D-Manno-Heptose 1,7-Bisphosphate 7-Phosphohydrolase | H2O + D-Glycero-D-manno-heptose1-7-bisphosphate <-> Phosphate + D-Glycero-D-manno-heptose1-phosphate | cytosol | 3.1.3.82 | nfa:NFA_23940 | -
D-glycero-D-manno-hepose 1-phosphate adenyltransferase | D-Glycero-D-manno-heptose1-phosphate + ATP -> ADP-D-glycero-D-manno-heptose + PPi | cytosol | 2.7.7.70 | mpa:MAP_3252 or mnv:MNVI_32420 | -
D-glycero-alpha-D-manno-heptose 7-phosphate aldose-ketose-isomerase | Sedoheptulose7-phosphate <-> (5R)-5-[(1R)-1-hydroxy-2-(phosphonatooxy)ethyl]-alpha-D-lyxopyranose | cytosol | 5.3.1.28 | mnv:MNVI_32410 | -
LAUROYLACYLTRAN-RXN | kdo2-lipid iva + Dodecanoyl-ACP <-> Lauroyl-KDO2-lipid IV(A) + ACP | cytosol | 2.3.1.-, 2.3.1.241 | gme:Gmet_1688 | -

Genes: bacc:BRDCF_p905, mpa:MAP_3252, mnv:MNVI_32420, nfa:NFA_23940, mnv:MNVI_32410, vei:Veis_4893, gme:Gmet_1688